Phosphatidylinositol phosphate biosynthesis in Paramormyrops kingsleyae

Class: Phospholipid metabolism. Proteins placed by automatic annotation (unreviewed entries).

Member: phosphatidylinositol-4,5-bisphosphate 3-kinase (EC 2.7.1.153); non-specific serine/threonine protein kinase (EC 2.7.11.1); phosphatidylinositol 3-kinase (EC 2.7.1.137); phosphatidylinositol-4-phosphate 3-kinase (EC 2.7.1.154). Genes: ENSPKIG00000016209.1 (A0A3B3T824)
  a 1,2-diacyl-sn-glycero-3-phospho-(1D-myo-inositol-4,5-bisphosphate) + ATP = a 1,2-diacyl-sn-glycero-3-phospho-(1D-myo-inositol-3,4,5-trisphosphate) + ADP + H(+) [RHEA:21292]
  L-seryl-[protein] + ATP = O-phospho-L-seryl-[protein] + ADP + H(+) [RHEA:17989]
  a 1,2-diacyl-sn-glycero-3-phospho-(1D-myo-inositol) + ATP = a 1,2-diacyl-sn-glycero-3-phospho-(1D-myo-inositol-3-phosphate) + ADP + H(+) [RHEA:12709]
  a 1,2-diacyl-sn-glycero-3-phospho-(1D-myo-inositol 4-phosphate) + ATP = a 1,2-diacyl-sn-glycero-3-phospho-(1D-myo-inositol-3,4-bisphosphate) + ADP + H(+) [RHEA:18373]
Member: phosphatidylinositol-4,5-bisphosphate 3-kinase (EC 2.7.1.153); non-specific serine/threonine protein kinase (EC 2.7.11.1); phosphatidylinositol 3-kinase (EC 2.7.1.137). Genes: ENSPKIG00000021676.1 (A0A3B3QEZ3), ENSPKIG00000023411.1 (A0A3B3QP69)
  a 1,2-diacyl-sn-glycero-3-phospho-(1D-myo-inositol-4,5-bisphosphate) + ATP = a 1,2-diacyl-sn-glycero-3-phospho-(1D-myo-inositol-3,4,5-trisphosphate) + ADP + H(+) [RHEA:21292]
  L-seryl-[protein] + ATP = O-phospho-L-seryl-[protein] + ADP + H(+) [RHEA:17989]
  a 1,2-diacyl-sn-glycero-3-phospho-(1D-myo-inositol) + ATP = a 1,2-diacyl-sn-glycero-3-phospho-(1D-myo-inositol-3-phosphate) + ADP + H(+) [RHEA:12709]
  1-octadecanoyl-2-(5Z,8Z,11Z,14Z)-eicosatetraenoyl-sn-glycero-3-phospho-1D-myo-inositol 4,5-bisphosphate + ATP = 1-octadecanoyl-2-(5Z,8Z,11Z,14Z-eicosatetraenoyl)-sn-glycero-3-phospho-(1D-myo-inositol 3,4,5-triphosphate) + ADP + H(+) [RHEA:43396]
  1,2-dioctanoyl-sn-glycero-3-phospho-(1D-myo-inositol-4,5-bisphosphate) + ATP = 1,2-dioctanoyl-sn-glycero-3-phospho-(1D-myo-inositol-3,4,5-trisphosphate) + ADP + H(+) [RHEA:55632]
Member: phosphatidylinositol-4,5-bisphosphate 3-kinase (EC 2.7.1.153); non-specific serine/threonine protein kinase (EC 2.7.11.1). Genes: ENSPKIG00000009555.1 (A0A3B3SA05)
  a 1,2-diacyl-sn-glycero-3-phospho-(1D-myo-inositol-4,5-bisphosphate) + ATP = a 1,2-diacyl-sn-glycero-3-phospho-(1D-myo-inositol-3,4,5-trisphosphate) + ADP + H(+) [RHEA:21292]
  L-seryl-[protein] + ATP = O-phospho-L-seryl-[protein] + ADP + H(+) [RHEA:17989]
  1-octadecanoyl-2-(5Z,8Z,11Z,14Z)-eicosatetraenoyl-sn-glycero-3-phospho-1D-myo-inositol 4,5-bisphosphate + ATP = 1-octadecanoyl-2-(5Z,8Z,11Z,14Z-eicosatetraenoyl)-sn-glycero-3-phospho-(1D-myo-inositol 3,4,5-triphosphate) + ADP + H(+) [RHEA:43396]
Member: phosphatidylinositol-4,5-bisphosphate 3-kinase (EC 2.7.1.153); non-specific serine/threonine protein kinase (EC 2.7.11.1); phosphatidylinositol 3-kinase (EC 2.7.1.137). Genes: ENSPKIG00000022882.1 (A0A3B3QLK8)
  a 1,2-diacyl-sn-glycero-3-phospho-(1D-myo-inositol-4,5-bisphosphate) + ATP = a 1,2-diacyl-sn-glycero-3-phospho-(1D-myo-inositol-3,4,5-trisphosphate) + ADP + H(+) [RHEA:21292]
  L-seryl-[protein] + ATP = O-phospho-L-seryl-[protein] + ADP + H(+) [RHEA:17989]
  1-octadecanoyl-2-(5Z,8Z,11Z,14Z)-eicosatetraenoyl-sn-glycero-3-phospho-1D-myo-inositol 4,5-bisphosphate + ATP = 1-octadecanoyl-2-(5Z,8Z,11Z,14Z-eicosatetraenoyl)-sn-glycero-3-phospho-(1D-myo-inositol 3,4,5-triphosphate) + ADP + H(+) [RHEA:43396]
  a 1,2-diacyl-sn-glycero-3-phospho-(1D-myo-inositol) + ATP = a 1,2-diacyl-sn-glycero-3-phospho-(1D-myo-inositol-3-phosphate) + ADP + H(+) [RHEA:12709]
  1,2-dioctanoyl-sn-glycero-3-phospho-(1D-myo-inositol-4,5-bisphosphate) + ATP = 1,2-dioctanoyl-sn-glycero-3-phospho-(1D-myo-inositol-3,4,5-trisphosphate) + ADP + H(+) [RHEA:55632]
Member: phosphatidylinositol-4,5-bisphosphate 3-kinase (EC 2.7.1.153). Genes: ENSPKIG00000000372.1 (A0A3B3R435), ENSPKIG00000009555.1 (A0A3B3SA48)
  a 1,2-diacyl-sn-glycero-3-phospho-(1D-myo-inositol-4,5-bisphosphate) + ATP = a 1,2-diacyl-sn-glycero-3-phospho-(1D-myo-inositol-3,4,5-trisphosphate) + ADP + H(+) [RHEA:21292]
  1-octadecanoyl-2-(5Z,8Z,11Z,14Z)-eicosatetraenoyl-sn-glycero-3-phospho-1D-myo-inositol 4,5-bisphosphate + ATP = 1-octadecanoyl-2-(5Z,8Z,11Z,14Z-eicosatetraenoyl)-sn-glycero-3-phospho-(1D-myo-inositol 3,4,5-triphosphate) + ADP + H(+) [RHEA:43396]
Member: phosphatidylinositol-4,5-bisphosphate 3-kinase (EC 2.7.1.153); phosphatidylinositol 3-kinase (EC 2.7.1.137). Genes: ENSPKIG00000000372.1 (A0A3B3R2Q7)
  a 1,2-diacyl-sn-glycero-3-phospho-(1D-myo-inositol-4,5-bisphosphate) + ATP = a 1,2-diacyl-sn-glycero-3-phospho-(1D-myo-inositol-3,4,5-trisphosphate) + ADP + H(+) [RHEA:21292]
  1-octadecanoyl-2-(5Z,8Z,11Z,14Z)-eicosatetraenoyl-sn-glycero-3-phospho-1D-myo-inositol 4,5-bisphosphate + ATP = 1-octadecanoyl-2-(5Z,8Z,11Z,14Z-eicosatetraenoyl)-sn-glycero-3-phospho-(1D-myo-inositol 3,4,5-triphosphate) + ADP + H(+) [RHEA:43396]
  a 1,2-diacyl-sn-glycero-3-phospho-(1D-myo-inositol) + ATP = a 1,2-diacyl-sn-glycero-3-phospho-(1D-myo-inositol-3-phosphate) + ADP + H(+) [RHEA:12709]
